Cell wall organisation > cell wall proteins > hydroxyproline-rich glycoprotein activities > extensin activities > LRR-domain extensin
Petunia axillaris, MapMan bin assignment (PLAZA 5.0)

Identifier: 21.4.1.3.2
Parent bin: Cell wall organisation > cell wall proteins > hydroxyproline-rich glycoprotein activities > extensin activities

Genes assigned to this bin (9):
Peaxi162Scf00520g00051, Peaxi162Scf00064g00217, Peaxi162Scf00546g00038, Peaxi162Scf00025g00291, Peaxi162Scf00560g00042, Peaxi162Scf01415g00005, Peaxi162Scf00003g00203, Peaxi162Scf00016g00136, Peaxi162Scf00098g00073
